Organism: Anaerohalosphaera lusitana. Proteins placed by automatic annotation (unreviewed entries).

Sub-pathway: glycerone phosphate from L-rhamnose
Step 1 of 3: L-rhamnose isomerase (EC 5.3.1.14). Genes: rhaA (STSP2_01242, A0A1U9NJV2)
  L-rhamnopyranose = L-rhamnulose [RHEA:23160]

Pathway: L-rhamnose degradation (carbohydrate degradation) in Anaerohalosphaera lusitana.
